Photosynthesis > carbon dioxide-bicarbonate interconversion > beta-type carbonic anhydrase
Utricularia gibba, MapMan bin assignment (PLAZA 5.0)

Identifier: 1.5.2
Parent bin: Photosynthesis > carbon dioxide-bicarbonate interconversion

Genes assigned to this bin (5):
unitig_22.g6436 unitig_60.g25473 unitig_699.g19937 unitig_8.g3153 unitig_899.g15490
